Organism: Rattus norvegicus (translated from human by orthology)

Regulation collected from pathway and interaction resources:
1. Prkca acts on [this gene product] [PhosphoSite, iPTMnet; PMID 19406749, 24574051]
2. A0A0G2K8Y1 acts on [this gene product] [PhosphoPoint, SPIKE; PMID 14743216]
3. A6HQ46 inhibits [this gene product] [SIGNOR; PMID 22020298]
4. Atat1 (Alpha-tubulin N-acetyltransferase 1) activates [this gene product] [SIGNOR; PMID 29703898]
5. Numa1 activates [this gene product] [SIGNOR; PMID 11956313]
6. Signalling regulators without a cited paper, each activates [this gene product]: Esr1 [Wang]
7. A0A0G2JSI8 regulates transcription of [this gene product] [HTRIdb; PMID 20610535]
8. Acetylation at Lys40 by Atat1 [SIGNOR; PMID 29703898]
9. Phosphorylation at Ser158 by Prkca [PhosphoSite]
10. Phosphorylation at Ser165 by Prkca [PhosphoSite]

Target: Tuba1c
Identifier: Q6AYZ1
Protein name: Tubulin alpha-1C chain